L-phenylalanine biosynthesis in Sphingomonas prati

Class: Amino-acid biosynthesis. Proteins placed by automatic annotation (unreviewed entries).

Sub-pathway: phenylpyruvate from prephenate
Step 1 of 1: prephenate dehydratase (EC 4.2.1.51). Genes: FHS99_001589 (A0A7W9BS39)
  prephenate + H(+) = 3-phenylpyruvate + CO2 + H2O [RHEA:21648]
